One subsystem of EMBL GEMs Paramesorhizobium deserti A 3 E, a genome-scale metabolic model of Paramesorhizobium deserti A 3 E: 4 reactions and 8 genes.
The model file names no subsystems; reactions are grouped by the subsystem or pathway that their identifiers have in BiGG, VMH, KEGG or MetaCyc, so a group may be only a fragment of its pathway.

1. Glutamine synthetase, EC 6.3.1.2
   ATP + L-Glutamate + Ammonium → ADP + L-Glutamine + H+ + Phosphate  (cytosol)
   Genes: WP_068879912.1 or WP_068881037.1 or WP_068881764.1

2. Glutaminase, EC 6.3.5.5
   L-Glutamine + H2O → L-Glutamate + Ammonium  (cytosol)
   Genes: WP_068881671.1 or WP_068883504.1

3. Glutamate dehydrogenase  NAD, EC 1.4.1.4
   L-Glutamate + H2O + NAD+ → 2-Oxoglutarate + H+ + NADH + Ammonium  (cytosol)
   Genes: WP_068883586.1

4. Glutamate synthase (NADPH), EC 1.4.1.13
   2-Oxoglutarate + L-Glutamine + H+ + NADPH → 2 L-Glutamate + NADP+  (cytosol)
   Genes: WP_068882816.1 and WP_068883518.1

Subsystem: Glutamate metabolism